Organism: Medicago truncatula

Inferred computationally, by protein orthology, from the curated rice pathway; names of forms and residue numbers follow that pathway's proteins.

Steps:

Step 1: 4-coumaroyl-CoA+coumaroyl-CoA+malonyl-CoA->bis-noryangonin+coenzyme A+CO2
Equation: 4-coumaroyl-CoA + coumaroyl-CoA + Mal-CoA => bis-noryangonin + CO2 + CoA-SH
Compartment: cytosol
Catalyst: LOC11440049, acyltransferase activity, transferring groups other than amino-acyl groups (EC 2.3.1)
Where:
  Mal-CoA = malonyl-CoA(5-)
  CoA-SH = coenzyme A(4-)

Participating genes (1): LOC11440049

These steps make up the pathway: Resveratrol biosynthesis
Plant Reactome R-MTR-1119630; GO: stilbene biosynthetic process (GO:0009811)

Part of: Secondary metabolism